Organism: Davidia involucrata
Source: MapMan bin assignment (PLAZA 5.0)

Genes assigned to this bin (1):
- Dinv37619

MapMan bin: DNA damage response > nucleotide excision repair (NER) > multi-functional TFIIh complex > core module > subunit SSL2/XPB
Identifier: 14.6.3.2.3
Parent bin: DNA damage response > nucleotide excision repair (NER) > multi-functional TFIIh complex > core module
